A KEGG organism pathway
Organism: Paraburkholderia xenovorans LB400 (Prokaryotes > Bacteria > Betaproteobacteria > Paraburkholderia)
The steps and any description are KEGG's general ones. This genome's genes are matched to them by orthology.

## Interactions and regulation (reference wiring, genes placed by orthology)
* Key: -> activation, -| inhibition, => induced expression, =| repressed expression, --- binding, -+- dissociation, ..> indirect effect, -/- lost interaction, ... state change.
* iscS/nifS -> DR64_5160 [TST]/DR64_7519 [TST]
* iscS/nifS -> DR64_3494 [tusA]
* moaD --- DR64_1861 [moeB]
* moaD -> DR64_81 [MOCS2B]
* iscS/nifS -> DR64_1861 [moeB]

## Genes
* iscS (DR64_6750): cysteine desulfurase IscS [K04487; EC 2.8.1.7]
* nifS (DR64_6760): cysteine desulfurase [K04487; EC 2.8.1.7]
* iscS (DR64_3714): cysteine desulfurase IscS [K04487; EC 2.8.1.7]
* DR64_5160: rhodanese-like domain protein [K01011; EC 2.8.1.1, 2.8.1.2]
* DR64_7519: rhodanese-like domain protein [K01011; EC 2.8.1.1, 2.8.1.2]
* DR64_3494: sulfurtransferase TusA family protein [K04085; EC 2.8.1.-]
* trmU (DR64_1687): tRNA (5-methylaminomethyl-2-thiouridylate)-methyltransferase [K00566; EC 2.8.1.13]
* DR64_81: moaE family protein [K03635; EC 2.8.1.12]
* moaA (DR64_3224): molybdenum cofactor biosynthesis protein A [K03639; EC 4.1.99.22]
* moaA (DR64_1514): molybdenum cofactor biosynthesis protein A [K03639; EC 4.1.99.22]
* moaD (DR64_82): molybdopterin converting factor, subunit 1 [K03636]
* DR64_1861: thiF family protein [K21029; EC 2.7.7.80]
* moaC (DR64_2847): molybdenum cofactor biosynthesis protein C [K03637; EC 4.6.1.17]
* DR64_3179: molybdenum cofactor synthesis domain protein [K03831; EC 2.7.7.75]
* thiS (DR64_2554): thiamine biosynthesis protein ThiS [K03154]

Name of this pathway: Sulfur relay system - Paraburkholderia xenovorans LB400
KEGG pathway bxb04122
Class: Genetic Information Processing > Folding, sorting and degradation

Ubiquitin and ubiquitin-like proteins (Ubls) are signalling messengers that control many cellular functions, such as cell proliferation, apoptosis, and DNA repair. It is suggested that Ub-protein modification evolved from prokaryotic sulfurtransfer systems. Molybdenum cofactor (Moco) and thiamin are sulfur-containing cofactors whose biosynthesis includes a key sulfur transfer step that uses unique sulfur carrier proteins, MoaD and ThiS. Ubiquitin, MoaD, and ThiS are all structurally related proteins whose C-termini are activated through adenylation by homologous E1-like enzymes. s2T biosynthesis may share similar chemistry with Moco and thiamin synthesis. In Saccharomyces cerevisiae, Urm1 and Uba4 function as part of a ubl protein conjugation system, though they have sequence homology to bacterial sulfur-transfer enzymes and the ability to function in sulfur transfer.
